A KEGG organism pathway
Organism: Escherichia ruysiae (Prokaryotes > Bacteria > Enterobacteria > Escherichia)
The steps and any description are KEGG's general ones. This genome's genes are matched to them by orthology.

[Reactions]
* UDP-N-acetyl-alpha-D-glucosamine => UDP-N-acetyl-3-(1-carboxyvinyl)-D-glucosamine. Phosphoenolpyruvate + UDP-N-acetyl-alpha-D-glucosamine <=> UDP-N-acetyl-3-(1-carboxyvinyl)-D-glucosamine + Orthophosphate (R00660, EC 2.5.1.7). Catalysed by UDP-N-acetylglucosamine 1-carboxyvinyltransferase: murA (OSH18_10095).
* UDP-N-acetyl-3-(1-carboxyvinyl)-D-glucosamine => UDP-N-acetylmuramate. UDP-N-acetylmuramate + NAD+ <=> UDP-N-acetyl-3-(1-carboxyvinyl)-D-glucosamine + NADH + H+ (R03191, EC 1.3.1.98). Catalysed by UDP-N-acetylmuramate dehydrogenase: murB (OSH18_14200).
* UDP-N-acetylmuramate => UDP-N-acetylmuramoyl-L-alanine. ATP + UDP-N-acetylmuramate + L-Alanine <=> ADP + Orthophosphate + UDP-N-acetylmuramoyl-L-alanine (R03193, EC 6.3.2.8). Catalysed by UDP-N-acetylmuramate--alanine ligase: murC (OSH18_09165).
* UDP-N-acetylmuramoyl-L-alanine => UDP-N-acetylmuramoyl-L-alanyl-D-glutamate. ATP + UDP-N-acetylmuramoyl-L-alanine + D-Glutamate <=> ADP + Orthophosphate + UDP-N-acetylmuramoyl-L-alanyl-D-glutamate (R02783, EC 6.3.2.9). Catalysed by UDP-N-acetylmuramoylalanine--D-glutamate ligase: murD (OSH18_09180).
* UDP-N-acetylmuramoyl-L-alanyl-gamma-D-glutamyl-L-lysine + D-Alanyl-D-alanine => UDPMurNAc(oyl-L-Ala-D-gamma-Glu-L-Lys-D-Ala-D-Ala). ATP + UDP-N-acetylmuramoyl-L-alanyl-gamma-D-glutamyl-L-lysine + D-Alanyl-D-alanine <=> ADP + Orthophosphate + UDPMurNAc(oyl-L-Ala-D-gamma-Glu-L-Lys-D-Ala-D-Ala) (R04573, EC 6.3.2.10). Catalysed by UDP-N-acetylmuramoyl-tripeptide--D-alanyl-D-alanine ligase: murF (OSH18_09190).
* UDPMurNAc(oyl-L-Ala-D-gamma-Glu-L-Lys-D-Ala-D-Ala) + di-trans,poly-cis-Undecaprenyl phosphate => MurAc(oyl-L-Ala-D-gamma-Glu-L-Lys-D-Ala-D-Ala)-diphospho-undecaprenol. UDPMurNAc(oyl-L-Ala-D-gamma-Glu-L-Lys-D-Ala-D-Ala) + di-trans,poly-cis-Undecaprenyl phosphate <=> UMP + MurAc(oyl-L-Ala-D-gamma-Glu-L-Lys-D-Ala-D-Ala)-diphospho-undecaprenol (R05629, EC 2.7.8.13). Catalysed by phospho-N-acetylmuramoyl-pentapeptide-transferase: mraY (OSH18_09185).
* MurAc(oyl-L-Ala-D-gamma-Glu-L-Lys-D-Ala-D-Ala)-diphospho-undecaprenol => Undecaprenyl-diphospho-N-acetylmuramoyl-(N-acetylglucosamine)-L-alanyl-gamma-D-glutamyl-L-lysyl-D-alanyl-D-alanine. MurAc(oyl-L-Ala-D-gamma-Glu-L-Lys-D-Ala-D-Ala)-diphospho-undecaprenol + UDP-N-acetyl-alpha-D-glucosamine <=> Undecaprenyl-diphospho-N-acetylmuramoyl-(N-acetylglucosamine)-L-alanyl-gamma-D-glutamyl-L-lysyl-D-alanyl-D-alanine + UDP (R05662, EC 2.4.1.227). Catalysed by UDP-N-acetylglucosamine--N-acetylmuramyl-(pentapeptide) pyrophosphoryl-undecaprenol N-acetylglucosamine transferase: murG (OSH18_09170).
* UDP-N-acetylmuramoyl-L-alanyl-D-glutamate => UDP-N-acetylmuramoyl-L-alanyl-gamma-D-glutamyl-meso-2,6-diaminopimelate. ATP + UDP-N-acetylmuramoyl-L-alanyl-D-glutamate + meso-2,6-Diaminoheptanedioate <=> ADP + Orthophosphate + UDP-N-acetylmuramoyl-L-alanyl-gamma-D-glutamyl-meso-2,6-diaminopimelate (R02788, EC 6.3.2.13). Catalysed by UDP-N-acetylmuramoyl-L-alanyl-D-glutamate--2,6-diaminopimelate ligase: murE (OSH18_09195).
* UDP-N-acetylmuramoyl-L-alanyl-gamma-D-glutamyl-meso-2,6-diaminopimelate + D-Alanyl-D-alanine => UDP-N-acetylmuramoyl-L-alanyl-D-glutamyl-6-carboxy-L-lysyl-D-alanyl-D-alanine. ATP + UDP-N-acetylmuramoyl-L-alanyl-gamma-D-glutamyl-meso-2,6-diaminopimelate + D-Alanyl-D-alanine <=> ADP + Orthophosphate + UDP-N-acetylmuramoyl-L-alanyl-D-glutamyl-6-carboxy-L-lysyl-D-alanyl-D-alanine (R04617, EC 6.3.2.10). Catalysed by UDP-N-acetylmuramoyl-tripeptide--D-alanyl-D-alanine ligase: murF.
* UDP-N-acetylmuramoyl-L-alanyl-D-glutamyl-6-carboxy-L-lysyl-D-alanyl-D-alanine + di-trans,poly-cis-Undecaprenyl phosphate => Undecaprenyl-diphospho-N-acetylmuramoyl-L-alanyl-D-glutamyl-meso-2,6-diaminopimeloyl-D-alanyl-D-alanine. UDP-N-acetylmuramoyl-L-alanyl-D-glutamyl-6-carboxy-L-lysyl-D-alanyl-D-alanine + di-trans,poly-cis-Undecaprenyl phosphate <=> UMP + Undecaprenyl-diphospho-N-acetylmuramoyl-L-alanyl-D-glutamyl-meso-2,6-diaminopimeloyl-D-alanyl-D-alanine (R05630, EC 2.7.8.13). Catalysed by phospho-N-acetylmuramoyl-pentapeptide-transferase: mraY.
* Undecaprenyl-diphospho-N-acetylmuramoyl-L-alanyl-D-glutamyl-meso-2,6-diaminopimeloyl-D-alanyl-D-alanine => Undecaprenyl-diphospho-N-acetylmuramoyl-(N-acetylglucosamine)-L-alanyl-D-glutamyl-meso-2,6-diaminopimeloyl-D-alanyl-D-alanine. Undecaprenyl-diphospho-N-acetylmuramoyl-L-alanyl-D-glutamyl-meso-2,6-diaminopimeloyl-D-alanyl-D-alanine + UDP-N-acetyl-alpha-D-glucosamine <=> Undecaprenyl-diphospho-N-acetylmuramoyl-(N-acetylglucosamine)-L-alanyl-D-glutamyl-meso-2,6-diaminopimeloyl-D-alanyl-D-alanine + UDP (R05032, EC 2.4.1.227). Catalysed by UDP-N-acetylglucosamine--N-acetylmuramyl-(pentapeptide) pyrophosphoryl-undecaprenol N-acetylglucosamine transferase: murG.
* UDP-N-acetyl-3-(1-carboxyvinyl)-D-glucosamine => UDP-N-acetylmuramate. UDP-N-acetylmuramate + NADP+ <=> UDP-N-acetyl-3-(1-carboxyvinyl)-D-glucosamine + NADPH + H+ (R03192, EC 1.3.1.98). Catalysed by UDP-N-acetylmuramate dehydrogenase: murB.
* D-Alanine <=> D-Alanyl-D-alanine. ATP + 2 D-Alanine <=> ADP + Orthophosphate + D-Alanyl-D-alanine (R01150, EC 6.3.2.4). Catalysed by D-alanine-D-alanine ligase: ddlA (OSH18_07570), ddlB (OSH18_09160).
* trans,trans-Farnesyl diphosphate => di-trans,poly-cis-Undecaprenyl diphosphate. trans,trans-Farnesyl diphosphate + 8 Isopentenyl diphosphate <=> di-trans,poly-cis-Undecaprenyl diphosphate + 8 Diphosphate (R06447, EC 2.5.1.31). Catalysed by undecaprenyl diphosphate synthase: ispU (OSH18_08745).
* di-trans,poly-cis-Undecaprenyl diphosphate => di-trans,poly-cis-Undecaprenyl phosphate. di-trans,poly-cis-Undecaprenyl diphosphate + H2O <=> di-trans,poly-cis-Undecaprenyl phosphate + Orthophosphate (R05627, EC 3.6.1.27). Catalysed by undecaprenyl-diphosphatase: bacA (OSH18_16320); undecaprenyl-diphosphatase: ybjG (OSH18_05490).

[Other genes on the map]
* mtgA (OSH18_10190): monofunctional biosynthetic peptidoglycan transglycosylase [K03814; EC 2.4.99.28]
* mrcA (OSH18_11135): peptidoglycan glycosyltransferase/peptidoglycan DD-transpeptidase MrcA [K05366; EC 2.4.99.28, 3.4.16.4]
* mrcB (OSH18_08880): bifunctional glycosyl transferase/transpeptidase [K05365; EC 2.4.99.28, 3.4.16.4]
* pbpC (OSH18_18940): peptidoglycan glycosyltransferase PbpC [K05367; EC 2.4.99.28]
* mrdA (OSH18_06440): peptidoglycan DD-transpeptidase MrdA [K05515; EC 3.4.16.4]
* ftsI (OSH18_09200): peptidoglycan glycosyltransferase FtsI [K03587; EC 3.4.16.4]
* dacD (OSH18_00505): serine-type D-Ala-D-Ala carboxypeptidase DacD [K07258; EC 3.4.16.4]
* dacC (OSH18_05500): serine-type D-Ala-D-Ala carboxypeptidase [K07258; EC 3.4.16.4]
* dacA (OSH18_06455): D-alanyl-D-alanine carboxypeptidase DacA [K07258; EC 3.4.16.4]
* dacB (OSH18_10060): serine-type D-Ala-D-Ala carboxypeptidase [K07259; EC 3.4.16.4, 3.4.21.-]

The pathway described above: Peptidoglycan biosynthesis - Escherichia ruysiae
KEGG pathway eruy00550
Class: Metabolism > Glycan biosynthesis and metabolism
